Molybdopterin biosynthesis in Yersinia thracica

Class: Cofactor biosynthesis. Proteins placed by automatic annotation (unreviewed entries).

Member: molybdopterin synthase (EC 2.8.1.12). Genes: moaE (ERS008472_00797, A0A0T9NL32)
  2 [molybdopterin-synthase sulfur-carrier protein]-C-terminal-Gly-aminoethanethioate + cyclic pyranopterin phosphate + H2O = molybdopterin + 2 [molybdopterin-synthase sulfur-carrier protein]-C-terminal Gly-Gly + 2 H(+) [RHEA:26333]
Member: molybdopterin adenylyltransferase (EC 2.7.7.75). Genes: mogA (ERS008472_01720, A0A0T9PAY7)
  molybdopterin + ATP + H(+) = adenylyl-molybdopterin + diphosphate [RHEA:31331]
Member: molybdopterin molybdotransferase (EC 2.10.1.1). Genes: bisB (ERS008472_02279, A0A0T9PQ97)
  adenylyl-molybdopterin + molybdate = Mo-molybdopterin + AMP + H(+) [RHEA:35047]
Member: cyclic pyranopterin monophosphate synthase (EC 4.6.1.17). Genes: moaC (ERS008472_00795, A0A0T9NLB8)
  (8S)-3',8-cyclo-7,8-dihydroguanosine 5'-triphosphate = cyclic pyranopterin phosphate + diphosphate [RHEA:49580]
Other members. Genes: moaD (ERS008472_00796, A0A0T9NMK2)
